Selenocysteinyl-tRNA(Sec) biosynthesis in Toxoplasma gondii VEG

Class: Aminoacyl-tRNA biosynthesis. Proteins placed by automatic annotation (unreviewed entries).

Sub-pathway: selenocysteinyl-tRNA(Sec) from L-seryl-tRNA(Sec) (archaeal/eukaryal route)
Step 2 of 2: O-phospho-L-seryl-tRNA(Sec):L-selenocysteinyl-tRNA synthase (EC 2.9.1.2). Genes: TGVEG_315170 (A0A125YXH4)
  O-phospho-L-seryl-tRNA(Sec) + selenophosphate + H2O = L-selenocysteinyl-tRNA(Sec) + 2 phosphate [RHEA:25041]
